MapMan bin: External stimuli response > temperature > sensing and signalling > transcriptional coactivator (HEMERA)
Species: Trochodendron aralioides
Database: MapMan bin assignment (PLAZA 5.0)
Identifier: 26.4.1.3
Parent bin: External stimuli response > temperature > sensing and signalling

Genes assigned to this bin (1):
- TAR626G0855
